Organism: Agromyces bracchium. Proteins placed by automatic annotation (unreviewed entries).

Member: purine-nucleoside phosphorylase (EC 2.4.2.1). Genes: GJ743_11175 (A0A6I3M6F7)
  a purine 2'-deoxy-D-ribonucleoside + phosphate = a purine nucleobase + 2-deoxy-alpha-D-ribose 1-phosphate [RHEA:36431]

Pathway: purine nucleoside salvage (purine metabolism) in Agromyces bracchium.
